XMP biosynthesis via de novo pathway in Schaalia georgiae F0490

Class: Purine metabolism. Proteins placed by automatic annotation (unreviewed entries).

Sub-pathway: XMP from IMP
Step 1 of 1: IMP dehydrogenase (EC 1.1.1.205). Genes: guaB (HMPREF1317_1985, J0NIX6)
  IMP + NAD(+) + H2O = XMP + NADH + H(+) [RHEA:11708]
